Pathway: Monobactam biosynthesis - Aquibium oceanicum
KEGG pathway meso00261
Organism: Aquibium oceanicum (Prokaryotes > Bacteria > Alphaproteobacteria > Aquibium)
Genes are placed on KEGG's reference pathway by orthology. The organism may not use every step.
Only part of this genome's gene assignments is listed here.
Class: Metabolism > Biosynthesis of other secondary metabolites

Monobactams are beta-lactam antibiotics containing a monocyclic beta-lactam nucleus, which is structurally different from penicillin and cephalosporin core structures with another fused ring. This diagram shows biosynthesis of nocardicin A, a naturally occurring monobactam, via the pentapeptide formed by condensation of L-4-hydroxyphenylglycine (L-pHPG), L-arginine and L-serine. Other naturally occurring monobactams are also shown but the biosynthetic pathway is not yet fully characterized. Sulfazecin and other 3-aminomonobactamic acid derivatives are derived from serine or threonine, and tabtoxinine-beta-lactam is a phytotoxin. Aztreonam, a synthetic monobactam originally isolated as SQ 26,180 from Chromobacterium violaceum, is the first clinically used monobactam.

## Reactions
L-Aspartate => 4-Phospho-L-aspartate. ATP + L-Aspartate <=> ADP + 4-Phospho-L-aspartate (R00480, EC 2.7.2.4). Catalysed by aspartate kinase: BSQ44_22910.
Sulfate => Adenylyl sulfate. ATP + Sulfate <=> Diphosphate + Adenylyl sulfate (R00529, EC 2.7.7.4). Catalysed by sulfate adenylyltransferase subunit 2: BSQ44_24405.
Pyruvate + L-Aspartate 4-semialdehyde => (2S,4S)-4-Hydroxy-2,3,4,5-tetrahydrodipicolinate. L-Aspartate 4-semialdehyde + Pyruvate <=> (2S,4S)-4-Hydroxy-2,3,4,5-tetrahydrodipicolinate + H2O (R10147, EC 4.3.3.7). Catalysed by 4-hydroxy-tetrahydrodipicolinate synthase: BSQ44_18080.
(2S,4S)-4-Hydroxy-2,3,4,5-tetrahydrodipicolinate => 2,3,4,5-Tetrahydrodipicolinate. 2,3,4,5-Tetrahydrodipicolinate + NAD+ + H2O <=> (2S,4S)-4-Hydroxy-2,3,4,5-tetrahydrodipicolinate + NADH + H+ (R04198, EC 1.17.1.8). Catalysed by 4-hydroxy-tetrahydrodipicolinate reductase: BSQ44_03535.
(2S,4S)-4-Hydroxy-2,3,4,5-tetrahydrodipicolinate => 2,3,4,5-Tetrahydrodipicolinate. 2,3,4,5-Tetrahydrodipicolinate + NADP+ + H2O <=> (2S,4S)-4-Hydroxy-2,3,4,5-tetrahydrodipicolinate + NADPH + H+ (R04199, EC 1.17.1.8). Catalysed by 4-hydroxy-tetrahydrodipicolinate reductase: BSQ44_03535.

## Other genes on the map
BSQ44_00465: aspartate-semialdehyde dehydrogenase [K00133; EC 1.2.1.11]
